Dimethylallyl diphosphate biosynthesis in Myotis davidii

Class: Isoprenoid biosynthesis. Proteins placed by automatic annotation (unreviewed entries).

Sub-pathway: dimethylallyl diphosphate from isopentenyl diphosphate
Step 1 of 1: isopentenyl-diphosphate Delta-isomerase (EC 5.3.3.2). Genes: MDA_GLEAN10016435 (L5M827)
  isopentenyl diphosphate = dimethylallyl diphosphate [RHEA:23284]
